Purine metabolism in Mycobacterium talmoniae
Subsystem of 1858794.9 (emmamglass/ProbioticsAndWomensHealth), a genome-scale metabolic model of Mycobacterium talmoniae. It holds 85 reactions and 124 genes.
The model file names no subsystems; reactions are grouped by the subsystem or pathway that their identifiers have in BiGG, VMH, KEGG or MetaCyc, so a group may be only a fragment of its pathway.
The model names genes by KEGG entries, such as ter:Tery_3412. These are probably homologs, not this organism's own genes.

reaction | equation | compartment | EC | gene rule | PMID
rxn35429_c: Adenylate Cyclase, Nucleus | ATP → cAMP + PPi + H+ | cytosol | 4.6.1.1 | ter:Tery_3412 or hoh:Hoch_1901 or bof:FQV39_14950 or samy:DB32_004509 or rhl:LPU83_pLPU83d0820 or lfs:HFV01_24045 or mnv:MNVI_03710 or mll:B1R94_15140 or msa:Mycsm_03915 or mnv:MNVI_04420 or mll:B1R94_07340 or lej:ETW24_18910 or mjd:JDM601_2992 or msb:LJ00_18780 or mmi:MMAR_4340 or fri:FraEuI1c_6737 or rhb:NY08_5217 or oac:Oscil6304_3621 or mmal:CKJ54_02085 or aba:Acid345_2395 or tom:BWR18_03095 or rut:FIU92_14725 or mmic:RN08_1798 or mets:DK389_24730 or sok:D0B54_19505 or emx:FKV68_21460 or rhz:RHPLAN_22740 or mter:4434518_01034 or rpha:AMC79_CH02269 or nog:GKE62_09715 or mym:A176_002353 | -
rxn35432_c: Adenosine 3',5'-Phosphate 5'-Nucleotidohydrolase, Nucleus | H2O + cAMP → AMP + H+ | cytosol | 3.1.4.17, 3.1.4.53 | mnv:MNVI_43360 or fsy:FsymDg_3445 | -
rxn35443_c: Guanylate Cyclase, Nucleus | GTP → cGMP + PPi + H+ | cytosol | 4.6.1.1, 4.6.1.2 | ter:Tery_3412 or hoh:Hoch_1901 or bof:FQV39_14950 or samy:DB32_004509 or rhl:LPU83_pLPU83d0820 or lfs:HFV01_24045 or mnv:MNVI_03710 or mll:B1R94_15140 or msa:Mycsm_03915 or mnv:MNVI_04420 or mll:B1R94_07340 or lej:ETW24_18910 or mjd:JDM601_2992 or msb:LJ00_18780 or mmi:MMAR_4340 or fri:FraEuI1c_6737 or rhb:NY08_5217 or oac:Oscil6304_3621 or mmal:CKJ54_02085 or aba:Acid345_2395 or tom:BWR18_03095 or rut:FIU92_14725 or mmic:RN08_1798 or mets:DK389_24730 or sok:D0B54_19505 or emx:FKV68_21460 or rhz:RHPLAN_22740 or mter:4434518_01034 or rpha:AMC79_CH02269 or nog:GKE62_09715 or mym:A176_002353 | -
rxn33568_c: GTP diphosphohydrolase (diphosphate-forming) | H2O + GTP → GMP + PPi + 2 H+ | cytosol | 3.6.1.19, 3.6.1.8 | mshg:MSG_03631 or gct:GC56T3_0826 or mxe:MYXE_13260 | -
rxn32176_c: Guanylate Kinase | ATP + H+ + GMP ⇌ ADP + GDP | cytosol | 2.7.4.8 | mnv:MNVI_36940 or pvn:A7sIIA15_03470 | -
rxn30908_c: 5'-AMP nucleotidase | H2O + GMP ⇌ Phosphate + Guanosine | cytosol | 3.1.3.5 | avi:Avi_3711 or bana:BARAN1_0251 or ibu:IB211_02952c | -
rxn15229_c: Guanosine ribohydrolase | H2O + Guanosine ⇌ Guanine + beta-D-Ribofuranose | cytosol | 3.2.2.1 | mnv:MNVI_26860 | -
rxn32386_c: Diphosphate 5-Phospho-Alpha-D-Ribosyltransferase | Guanine + PRPP → PPi + H+ + GMP | cytosol | 2.4.2.22, 2.4.2.7, 2.4.2.8 | mxe:MYXE_29830 or syf:Synpcc7942_2454 or mnv:MNVI_13040 or mxe:MYXE_04530 | -
rxn01446_c: Deoxyguanosine:orthophosphate ribosyltransferase | deoxyribose-1-phosphate + Guanine → Deoxyguanosine + Phosphate | cytosol | 2.4.2.1, 2.4.2.4 | mnv:MNVI_27530 | -
rxn01352_c: dGTP triphosphohydrolase | H2O + dGTP ⇌ Deoxyguanosine + H+ + Triphosphate | cytosol | 3.1.5.1 | mnv:MNVI_00490 | -
rxn30189_c: Purine Nucleoside Phosphorylase | Guanine + Ribose 1-phosphate → Guanosine + Phosphate | cytosol | 2.4.2.1, 2.4.2.15 | mnv:MNVI_27530 | -
rxn33256_c: Guanine Deaminase | H2O + H+ + Guanine → NH3 + XAN | cytosol | 3.5.4.3 | miz:BAB75_00545 or msed:E3O41_10100 | -
rxn33382_c: Xanthosine:Orthophosphate Ribosyltransferase | XAN + Ribose 1-phosphate → Xanthosine + Phosphate | cytosol | 2.4.2.-, 2.4.2.1 | mnv:MNVI_27530 | -
rxn32246_c: RXN0-363 | H2O + Xanthosine ⇌ D-Ribose + XAN | cytosol | 3.2.2.1, 3.2.2.8 | mnv:MNVI_26860 | -
rxn33365_c: Xmp:Pyrophosphate Phosphoribosyltransferase | PRPP + XAN → PPi + H+ + XMP | cytosol | 2.4.2.22, 2.4.2.8 | mnv:MNVI_13040 or mxe:MYXE_04530 | -
rxn27944_c: IMP dehydrogenase | IMP + H2O + NAD ⇌ XMP + NADH + H+ | cytosol | 1.1.1.205 | mnv:MNVI_40860 or msa:Mycsm_01127 or dun:FDZ78_11350 or mter:4434518_03210 or cau:Caur_0616 or mfv:Mfer_0194 | -
rxn27919_c: Gmp Synthetase | ATP + NH3 + XMP → PPi + AMP + 3 H+ + GMP | cytosol | 6.3.4.1, 6.3.5.2 | mva:Mvan_1516 | -
rxn38134_c: GMP synthase | H2O + ATP + L-Glutamine + XMP → PPi + AMP + L-Glutamate + 3 H+ + GMP | cytosol | 6.3.5.2 | mva:Mvan_1516 | -
rxn33762_c: Xanthosine 5'-Phosphate Phosphohydrolase | H2O + XMP → Phosphate + Xanthosine | cytosol | 3.1.3.5 | avi:Avi_3711 or bana:BARAN1_0251 or ibu:IB211_02952c | -
rxn37600_c: Inosinase | H2O + Inosine ⇌ HYXN + beta-D-Ribofuranose | cytosol | 3.2.2.1, 3.2.2.2 | mnv:MNVI_26860 | -
rxn01358_c: Inosine:Phosphate Alpha-D-Ribosyltransferase | HYXN + Ribose 1-phosphate → Phosphate + Inosine | cytosol | 2.4.2.1, 2.4.2.15 | mnv:MNVI_27530 | -
rxn31942_c: Adenosine Deaminase | Adenosine + H2O + H+ ⇌ Inosine + NH3 | cytosol | 3.5.4.4 | mkn:MKAN_20790 | -
rxn30907_c: 5'-AMP nucleotidase | H2O + IMP ⇌ Phosphate + Inosine | cytosol | 3.1.3.5, 3.1.3.99 | avi:Avi_3711 or bana:BARAN1_0251 or ibu:IB211_02952c | -
rxn01985_c: Deoxyinosine:orthophosphate ribosyltransferase | HYXN + deoxyribose-1-phosphate → Phosphate + Deoxyinosine | cytosol | 2.4.2.1, 2.4.2.4 | mnv:MNVI_27530 | -
rxn32204_c: Deoxyadenosine Aminohydrolase | Deoxyadenosine + H2O + H+ ⇌ Deoxyinosine + NH3 | cytosol | 3.5.4.4 | mkn:MKAN_20790 | -
rxn00926_c: Adenine aminohydrolase | H2O + H+ + Adenine ⇌ NH3 + HYXN | cytosol | 3.5.4.2 | acin:CBP34_04590 | -
rxn32969_c: Hypoxanthine Phosphoribosyltransferase | PRPP + HYXN → PPi + H+ + IMP | cytosol | 2.4.2.8 | mnv:MNVI_13040 or mxe:MYXE_04530 | -
rxn27686_c: ADENYLOSUCCINATE-SYNTHASE-RXN | GTP + L-Aspartate + IMP → Phosphate + GDP + 2 H+ + Adenylosuccinate | cytosol | 6.3.4.4 | mvq:MYVA_0513 or nod:FOH10_17350 | -
rxn27708_c: 6-N-(1,2-dicarboxyethyl)AMP AMP-lyase | Adenylosuccinate ⇌ AMP + Fumarate | cytosol | 4.3.2.2 | mmal:CKJ54_03015 | -
rxn35698_c: 6-N-(1,2-Dicarboxyethyl)Amp Amp-Lyase | SAICAR ⇌ Fumarate + AICAR | cytosol | 4.3.2.2 | mmal:CKJ54_03015 | -
rxn27692_c: 10-Formyltetrahydrofolate:5'-phosphoribosyl-5-amino-4- | 10-Formyltetrahydrofolate + AICAR ⇌ FAICAR + Tetrahydrofolate | cytosol | 2.1.2.3 | mjd:JDM601_0905 | -
rxn32750_c: Phosphoribosylglycinamide Formyltransferase | 10-Formyltetrahydrofolate + GAR ⇌ H+ + Tetrahydrofolate + N-Formyl-GAR | cytosol | 2.1.2.2 | mter:4434518_00358 or mpa:MAP_0902 | -
rxn32174_c: Phosphoribosylformylglycinamidine Synthase | N-Formyl-GAR + H2O + ATP + L-Glutamine → 5'-Phosphoribosylformylglycinamidine + ADP + Phosphate + L-Glutamate + H+ | cytosol | 6.3.5.3 | taci:TDSAC_1210 or opr:Ocepr_0685 | -
rxn32851_c: Phosphoribosylformylglycinamidine Cyclo-Ligase | ATP + 5'-Phosphoribosylformylglycinamidine ⇌ ADP + Phosphate + H+ + AIR | cytosol | 6.3.3.1 | mfj:MFLOJ_42450 | -
rxn05114_c: 5-Amino-1-(5-Phospho-D-Ribosyl)Imidazole:Carbon-Dioxide Ligase (Adp-Forming) | AIR + ATP + H2CO3 → 5-phosphoribosyl-5-carboxyaminoimidazole + ADP + Phosphate + 2 H+ | cytosol | 6.3.4.18 | mkn:MKAN_21080 | -
rxn30710_c: IMP 1,2-hydrolase (decyclizing) | FAICAR → H2O + IMP | cytosol | 2.1.2.3, 3.5.4.10 | mjd:JDM601_0905 | -
rxn37586_c: N-Ribosyladenine Ribohydrolase | H2O + Adenosine ⇌ Adenine + beta-D-Ribofuranose | cytosol | 3.2.2.1, 3.2.2.7 | mnv:MNVI_26860 | -
rxn38024_c: ADENPRIBOSYLTRAN-RXN | PRPP + Adenine → PPi + AMP + H+ | cytosol | 2.4.2.7, 2.4.2.8 | mxe:MYXE_29830 or syf:Synpcc7942_2454 or mnv:MNVI_13040 or mxe:MYXE_04530 | -
rxn30188_c: Purine Nucleoside Phosphorylase | Phosphate + Adenosine ⇌ Adenine + Ribose 1-phosphate | cytosol | 2.4.2.1 | mnv:MNVI_27530 | -
rxn01859_c: Deoxyadenosine:orthophosphate ribosyltransferase | Adenine + deoxyribose-1-phosphate → Phosphate + Deoxyadenosine | cytosol | 2.4.2.1 | mnv:MNVI_27530 | -
rxn32842_c: Ureidoglycine Aminohydrolase | Ureidoglycine + H2O → Ureidoglycolate + NH3 | cytosol | 3.5.3.-, 3.5.3.26 | sli:Slin_3322 or mchi:AN480_10060 | -
rxn28560_c: Adp-Ribose Pyrophosphatase | ADPribose + H2O → ribose-5-phosphate + AMP + 2 H+ | cytosol | 3.6.1.-, 3.6.1.13, 3.6.1.21 | led:BBK82_13110 or mta:Moth_1504 | -
rxn33490_c: Sulfate Adenylyltransferase | APS + PPi → ATP + Sulfate | cytosol | 2.7.7.4 | met:M446_5479 or mkn:MKAN_06515 or brc:BCCGELA001_32535 or gak:X907_0578 or bbt:BBta_6984 or fer:FNB15_04195 or pmob:HG718_01310 or mgy:MGMSRv2__0471 or mxe:MYXE_16040 | -
rxn33193_c: Gtp Diphosphokinase | ATP + GTP ⇌ Guanosine 5'-triphosphate,3'-diphosphate + AMP + 2 H+ | cytosol | 2.7.6.5 | csh:Closa_3848 or mnv:MNVI_36280 | -
rxn33412_c: Guanosine-5'-Triphosphate,3'-Diphosphate Pyrophosphatase | H2O + Guanosine 5'-triphosphate,3'-diphosphate → Phosphate + H+ + Guanosine 3',5'-bis(diphosphate) | cytosol | 3.6.1.11, 3.6.1.40 | mkn:MKAN_18395 or ckp:ckrop_0553 or mkn:MKAN_08450 | -
rxn33062_c: Guanosine-3',5'-bis(diphosphate) 3'-pyrophosphohydrolase | Guanosine 3',5'-bis(diphosphate) + H2O → PPi + GDP | cytosol | 3.1.7.2 | csh:Closa_3848 or mnv:MNVI_36280 | -
rxn30429_c: 2'-Deoxyguanosine 5'-diphosphate:oxidized-thioredoxin | GDP + trdrd ⇌ dGDP + H2O + trdox | cytosol | 1.17.4.1 | mxe:MYXE_46320 or pzi:CWO85_01355 or mkr:MKOR_38700 or mnv:MNVI_30600 or mshg:MSG_01504 | -
rxn32939_c: Dgmp Phosphotransferase | ATP + H+ + dGMP ⇌ ADP + dGDP | cytosol | 2.7.4.12, 2.7.4.8 | mnv:MNVI_36940 or pvn:A7sIIA15_03470 | -
rxn35430_c: dATP:pyruvate O2-phosphotransferase | Phosphoenolpyruvate + H+ + dGDP ⇌ Pyruvate + dGTP | cytosol | 2.7.1.40 | mlp:MLM_2537 or mnv:MNVI_38780 | -
rxn35442_c: GTP:pyruvate 2-O-phosphotransferase | GDP + Phosphoenolpyruvate + H+ ⇌ Pyruvate + GTP | cytosol | 2.7.1.40 | mlp:MLM_2537 or mnv:MNVI_38780 | -
rxn35439_c: dATP:pyruvate 2-O-phosphotransferase | Phosphoenolpyruvate + H+ + dADP ⇌ dATP + Pyruvate | cytosol | 2.7.1.40 | mlp:MLM_2537 or mnv:MNVI_38780 | -
rxn31847_c: Dadp Phosphotransferase | ATP + dADP ⇌ ADP + dATP | cytosol | 2.7.4.6 | mll:B1R94_09575 | -
rxn32974_c: 2'-Deoxyguanosine 5'-triphosphate diphosphohydrolase | dGTP + H2O → dGMP + PPi + 2 H+ | cytosol | 3.6.1.-, 3.6.1.19 | mshg:MSG_03631 or gct:GC56T3_0826 or mxe:MYXE_13260 | -
rxn32378_c: 2'-Deoxyguanosine 5'-monophosphate phosphohydrolase | H2O + dGMP → Phosphate + Deoxyguanosine | cytosol | 3.1.3.5 | avi:Avi_3711 or bana:BARAN1_0251 or ibu:IB211_02952c | -
rxn33383_c: Dgdp Phosphotransferase | ATP + dGDP ⇌ ADP + dGTP | cytosol | 2.7.4.6 | mll:B1R94_09575 | -
rxn30428_c: 2'-Deoxyadenosine 5'-diphosphate:oxidized-thioredoxin | ADP + trdrd ⇌ dADP + H2O + trdox | cytosol | 1.17.4.1 | mxe:MYXE_46320 or pzi:CWO85_01355 or mkr:MKOR_38700 or mnv:MNVI_30600 or mshg:MSG_01504 | -
rxn32473_c: Atp:Damp Phosphotransferase | ATP + H+ + dAMP ⇌ ADP + dADP | cytosol | 2.7.4.11, 2.7.4.3 | mhib:MHIB_27410 | -
rxn37546_c: Phosphoribosylaminoimidazole-Succinocarboxamide Synthetase | 5'-Phosphoribosyl-4-carboxy-5-aminoimidazole + ATP + L-Aspartate → SAICAR + ADP + Phosphate + 2 H+ | cytosol | 6.3.2.6 | pra:PALO_01055 or mshg:MSG_04416 | -
rxn03039_c: 1-(5'-Phosphoribosyl)-5-Amino-4-Imidazolecarboxamide:Pyrophosphate Phosphoribosyltransferase | 5-Amino-4-imidazolecarboxyamide + PRPP → AICAR + PPi + H+ | cytosol | 2.4.2.7 | mxe:MYXE_29830 or syf:Synpcc7942_2454 | -
rxn35431_c: APS:ATP adenylyltransferase | ATP + APS → AppppA + Sulfate + H+ | cytosol | 2.7.7.53 | mia:OCU_51150 or suli:C1J05_04215 or mdu:MDUV_43190 or mmal:CKJ54_13250 or mnv:MNVI_36040 | -
rxn00133_c: P1,P4-Bis(5'-Adenosyl)-Tetraphosphate Adenylohydrolase | H2O + AppppA ⇌ ATP + AMP + H+ | cytosol | 3.6.1.17, 3.6.1.61 | tth:TT_C1859 or rpj:N234_36275 or bdc:DOE51_10590 or ruk:A4V00_00475 | -
rxn35428_c: ADP:ATP adenylyltransferase | ATP + ADP → Phosphate + H+ + AppppA | cytosol | 2.7.7.53 | mia:OCU_51150 or suli:C1J05_04215 or mdu:MDUV_43190 or mmal:CKJ54_13250 or mnv:MNVI_36040 | -
rxn16356_c: Urate,Nadh:Oxygen Oxidoreductase (5-Hydroxyisourate Forming) | Urate + NADH + O2 + H+ → 5-Hydroxyisourate + H2O + NAD | cytosol | 1.14.13.113 | sace:GIY23_21350 or mnv:MNVI_26090 | -
rxn38233_c: 3.6.4.9-RXN | H2O + ATP → ADP + Phosphate + H+ | cytosol | 3.6.1.15, 3.6.1.3, 3.6.1.5 | nga:Ngar_c22130 or azc:AZC_4294 or tuz:TUZN_1010 or ard:AXF14_12675 or rub:GBA63_18945 or mkr:MKOR_24610 or mana:MAMMFC1_02834 or aaxa:NCTC10138_00241 or gps:C427_1952 or mft:XA26_40940 | -
rxn31973_c: 5'-Nucleotidase | H2O + AMP → Phosphate + Adenosine | cytosol | 3.1.3.5 | avi:Avi_3711 or bana:BARAN1_0251 or ibu:IB211_02952c | -
rxn38020_c: ADENOSINE-KINASE-RXN | ATP + Adenosine → ADP + AMP + H+ | cytosol | 2.7.1.20, 2.7.1.74 | mnv:MNVI_44340 | -
rxn33474_c: 2'-Deoxyadenosine 5'-monophosphate phosphohydrolase | dAMP + H2O → Phosphate + Deoxyadenosine | cytosol | 3.1.3.5 | avi:Avi_3711 or bana:BARAN1_0251 or ibu:IB211_02952c | -
rxn27688_c: Adenylylsulfate Kinase | ATP + APS ⇌ ADP + 3-phosphoadenylylsulfate + H+ | cytosol | 2.7.1.25 | brc:BCCGELA001_32535 or gak:X907_0578 or bbt:BBta_6984 or fer:FNB15_04195 or pmob:HG718_01310 or mgy:MGMSRv2__0471 or mxe:MYXE_16040 | -
rxn02020_c: P1,P4-Bis(5'-nucleosyl)-tetraphosphate nucleotidohydrolase | XppppX + H2O → H+ + XMP + XTP | cytosol | 3.6.1.17 | tth:TT_C1859 or rpj:N234_36275 or bdc:DOE51_10590 or ruk:A4V00_00475 | -
rxn01962_c: XTP pyrophosphohydrolase | XTP + H2O → PPi + 2 H+ + XMP | cytosol | 3.6.1.-, 3.6.1.19, 3.6.1.66 | mshg:MSG_03631 or gct:GC56T3_0826 or mxe:MYXE_13260 | -
rxn32324_c: Bis(5'-Nucleosyl)-Tetraphosphatase (Asymmetrical) | GppppG + H2O → GTP + H+ + GMP | cytosol | 3.6.1.17 | tth:TT_C1859 or rpj:N234_36275 or bdc:DOE51_10590 or ruk:A4V00_00475 | -
rxn28100_c: Glutamine Ribosylpyrophosphate 5-Phosphate Amidotransferase | H2O + L-Glutamine + PRPP → 5-Phosphoribosylamine + PPi + L-Glutamate + H+ | cytosol | 2.4.2.14 | mll:B1R94_24385 | -
rxn27916_c: Phosphoribosylglycinamide Synthetase | ATP + Glycine + 5-Phosphoribosylamine → ADP + Phosphate + H+ + GAR | cytosol | 6.3.4.13 | mmc:Mmcs_4571 or mtw:CQW49_04980 | -
rxn05115_c: 5-carboxyamino-1-(5-phospho-D-ribosyl)imidazole carboxymutase | 5'-Phosphoribosyl-4-carboxy-5-aminoimidazole → H+ + 5-phosphoribosyl-5-carboxyaminoimidazole | cytosol | 5.4.99.18 | mhib:MHIB_24730 | -
rxn33573_c: ATP:IDP phosphotransferase | ATP + IDP ⇌ ADP + ITP | cytosol | 2.7.4.6 | mll:B1R94_09575 | -
rxn32148_c: Inosine 5'-triphosphate pyrophosphohydrolase | H2O + ITP → PPi + 2 H+ + IMP | cytosol | 3.6.1.-, 3.6.1.19, 3.6.1.8 | mshg:MSG_03631 or gct:GC56T3_0826 or mxe:MYXE_13260 | -
rxn14393_c: ATP:ADP phosphatransferase | → | several | - | mll:B1R94_09575 | - Closed in the default model.
rxn33024_c: Gdp Phosphotransferase | ATP + GDP ⇌ ADP + GTP | cytosol | 2.7.4.6 | mll:B1R94_09575 | -
rxn02517_c: Atp:Didp Phosphotransferase | dIDP + ATP ⇌ dITP + ADP | cytosol | 2.7.4.6 | mll:B1R94_09575 | -
rxn02518_c: 2'-Deoxyinosine-5'-triphosphate pyrophosphohydrolase | dITP + H2O → dIMP + PPi + 2 H+ | cytosol | 3.6.1.-, 3.6.1.19 | mshg:MSG_03631 or gct:GC56T3_0826 or mxe:MYXE_13260 | -
rxn27685_c: Adenylokinase | ATP + AMP + H+ ⇌ 2 ADP | cytosol | 2.7.4.3 | mhib:MHIB_27410 | -
rxn19339_c: 2',3'-Cyclic GMP 3'-nucleotidohydrolase | 2',3'-Cyclic GMP + H2O ⇌ Gp + H+ | cytosol | 3.1.4.16 | ibu:IB211_02952c | -
rxn17765_c: 3'-nucleotidase (GMP) | H2O + Gp → Phosphate + Guanosine | cytosol | 3.1.3.6 | ibu:IB211_02952c | -
rxn19338_c: 2',3'-Cyclic AMP 3'-nucleotidohydrolase | 2',3'-Cyclic AMP + H2O ⇌ 3'-AMP + H+ | cytosol | 3.1.4.16 | ibu:IB211_02952c | -
rxn17763_c: 3'-Adenosine monophosphate phosphohydrolase | H2O + 3'-AMP → Phosphate + Adenosine | cytosol | 3.1.3.6 | ibu:IB211_02952c | -